Glycerol fermentation in Aspergillus uvarum CBS 121591

Class: Polyol metabolism. Proteins placed by automatic annotation (unreviewed entries).

Sub-pathway: glycerone phosphate from glycerol (oxidative route)
Step 2 of 2: glycerone kinase (EC 2.7.1.29); triokinase (EC 2.7.1.28). Genes: BO82DRAFT_353562 (A0A319C9W9), BO82DRAFT_378913 (A0A319CLK6), BO82DRAFT_341229 (A0A319DH53)
  dihydroxyacetone + ATP = dihydroxyacetone phosphate + ADP + H(+) [RHEA:15773]
  D-glyceraldehyde + ATP = D-glyceraldehyde 3-phosphate + ADP + H(+) [RHEA:13941]
